Regulon: Phvul.002G154000 targets
Species: Phaseolus vulgaris
Database: PlantRegMap
Method: promoter scan with the factor's binding motif, no further support

Genes with the motif in their promoter (423):
Phvul.003G051200, Phvul.011G193000, Phvul.011G201100, Phvul.010G136700, Phvul.002G042700, Phvul.002G119000, Phvul.010G055900, Phvul.006G126000, Phvul.009G034100, Phvul.009G073200, Phvul.009G248100, Phvul.005G173400, Phvul.006G185900, Phvul.011G174500, Phvul.001G185300, Phvul.001G166900, Phvul.005G162900, Phvul.008G012400, Phvul.006G163700, Phvul.007G154200, Phvul.002G304600, Phvul.006G133600, Phvul.002G184400, Phvul.006G195700, Phvul.003G126400,
Phvul.011G132500, Phvul.011G154900, Phvul.001G094800, Phvul.002G131200, Phvul.001G166000, Phvul.010G122400, Phvul.010G081100, Phvul.010G019500, Phvul.011G121100, Phvul.001G266700, Phvul.010G076600, Phvul.009G007100, Phvul.011G134900, Phvul.007G001900, Phvul.006G153200, Phvul.011G123000, Phvul.003G192200, Phvul.003G137500, Phvul.001G015200, Phvul.011G063800, Phvul.006G169700, Phvul.006G089500, Phvul.009G031600, Phvul.009G013500, Phvul.004G158100,
Phvul.010G047300, Phvul.003G203700, Phvul.008G100400, Phvul.009G196700, Phvul.001G192900, Phvul.005G100000, Phvul.002G277000, Phvul.011G171000, Phvul.010G130400, Phvul.011G029400, Phvul.001G226100, Phvul.008G091000, Phvul.010G019400, Phvul.003G136300, Phvul.010G147300, Phvul.005G032500, Phvul.002G298000, Phvul.007G012400, Phvul.002G135900, Phvul.001G087400, Phvul.007G019100, Phvul.007G161000, Phvul.007G203100, Phvul.009G154600, Phvul.008G196000,
Phvul.002G160400, Phvul.006G003600, Phvul.003G213600, Phvul.009G162500, Phvul.009G179800, Phvul.010G120300, Phvul.010G035000, Phvul.003G227000, Phvul.003G109100, Phvul.002G035000, Phvul.004G091500, Phvul.001G269200, Phvul.008G099300, Phvul.006G121600, Phvul.002G186200, Phvul.002G043300, Phvul.008G200600, Phvul.003G251400, Phvul.003G196300, Phvul.002G169800, Phvul.008G183800, Phvul.009G092700, Phvul.005G120100, Phvul.003G154800, Phvul.009G166300,
Phvul.008G022300, Phvul.002G072200, Phvul.003G089600, Phvul.003G089100, Phvul.005G052600, Phvul.003G204000, Phvul.008G029200, Phvul.009G071600, Phvul.001G196300, Phvul.007G088100, Phvul.008G247000, Phvul.005G179500, Phvul.L010700, Phvul.002G108300, Phvul.005G143300, Phvul.008G208900, Phvul.005G138500, Phvul.001G205900, Phvul.008G122100, Phvul.009G012500, Phvul.008G032200, Phvul.004G128900, Phvul.004G001300, Phvul.004G056400, Phvul.011G162500,
Phvul.001G016900, Phvul.008G292500, Phvul.011G059300, Phvul.010G012900, Phvul.007G005900, Phvul.001G033600, Phvul.010G034900, Phvul.006G053700, Phvul.006G057900, Phvul.004G025800, Phvul.001G032300, Phvul.004G106100, Phvul.002G326800, Phvul.L006200, Phvul.006G170000, Phvul.009G024800, Phvul.005G075900, Phvul.005G125800, Phvul.003G110800, Phvul.001G019100, Phvul.006G011800, Phvul.001G222200, Phvul.002G110300, Phvul.011G216600, Phvul.009G132500,
Phvul.001G246100, Phvul.008G224600, Phvul.010G101900, Phvul.011G047500, Phvul.011G044700, Phvul.004G128400, Phvul.006G012500, Phvul.004G162800, Phvul.003G117800, Phvul.002G299600, Phvul.009G260300, Phvul.009G216500, Phvul.002G296800, Phvul.002G131100, Phvul.002G316200, Phvul.009G088400, Phvul.009G222100, Phvul.002G160600, Phvul.011G151200, Phvul.005G123600, Phvul.009G219700, Phvul.003G295800, Phvul.009G047200, Phvul.009G238000, Phvul.001G041600,
Phvul.002G201900, Phvul.008G183600, Phvul.011G193100, Phvul.008G147900, Phvul.011G213300, Phvul.005G087900, Phvul.001G094900, Phvul.003G160900, Phvul.001G172400, Phvul.001G245100, Phvul.002G255000, Phvul.009G082300, Phvul.011G076800, Phvul.001G172200, Phvul.009G212800, Phvul.001G118800, Phvul.001G085000, Phvul.002G194700, Phvul.009G225500, Phvul.010G071500, Phvul.010G007000, Phvul.011G195700, Phvul.001G177300, Phvul.001G146800, Phvul.002G042800,
Phvul.011G045900, Phvul.004G006200, Phvul.007G074700, Phvul.001G075400, Phvul.006G139200, Phvul.009G075500, Phvul.010G154200, Phvul.009G257000, Phvul.009G082100, Phvul.002G008700, Phvul.008G261000, Phvul.004G058200, Phvul.004G037000, Phvul.003G025900, Phvul.011G170800, Phvul.006G018600, Phvul.001G009200, Phvul.007G031000, Phvul.002G203000, Phvul.006G178700, Phvul.003G264000, Phvul.008G278500, Phvul.010G015100, Phvul.008G240800, Phvul.010G002600,
Phvul.004G026600, Phvul.001G251400, Phvul.004G135100, Phvul.006G065400, Phvul.005G034500, Phvul.006G187600, Phvul.006G031800, Phvul.010G124600, Phvul.005G092100, Phvul.003G039200, Phvul.006G198900, Phvul.011G193500, Phvul.005G033000, Phvul.005G112800, Phvul.007G191400, Phvul.011G072300, Phvul.002G099500, Phvul.002G299500, Phvul.005G086000, Phvul.002G232300, Phvul.003G165100, Phvul.008G292400, Phvul.002G030200, Phvul.011G207300, Phvul.004G036100,
Phvul.008G037800, Phvul.009G099600, Phvul.002G270300, Phvul.008G255600, Phvul.011G016600, Phvul.011G169800, Phvul.004G094100, Phvul.007G157200, Phvul.002G201800, Phvul.001G068000, Phvul.004G142200, Phvul.001G149500, Phvul.008G171800, Phvul.010G019100, Phvul.008G230800, Phvul.011G191400, Phvul.008G170900, Phvul.003G188900, Phvul.001G160900, Phvul.008G162300, Phvul.008G280300, Phvul.009G234300, Phvul.003G257700, Phvul.009G061300, Phvul.001G116600,
Phvul.002G015200, Phvul.011G062500, Phvul.009G212900, Phvul.009G082400, Phvul.006G000300, Phvul.002G214200, Phvul.003G285900, Phvul.006G128300, Phvul.006G208000, Phvul.001G214000, Phvul.003G167900, Phvul.011G171300, Phvul.010G130800, Phvul.002G301300, Phvul.009G255900, Phvul.001G142000, Phvul.007G155000, Phvul.002G134800, Phvul.007G259800, Phvul.005G095900, Phvul.006G181300, Phvul.005G103200, Phvul.007G192800, Phvul.006G200200, Phvul.011G205700,
Phvul.009G011600, Phvul.003G261900, Phvul.008G015400, Phvul.004G117200, Phvul.009G151800, Phvul.003G029600, Phvul.007G135800, Phvul.008G034000, Phvul.003G066600, Phvul.011G075100, Phvul.009G050500, Phvul.008G116600, Phvul.006G056800, Phvul.003G071100, Phvul.002G054000, Phvul.003G107000, Phvul.008G086900, Phvul.005G049100, Phvul.007G151800, Phvul.007G122000, Phvul.008G280200, Phvul.003G066500, Phvul.003G029900, Phvul.005G052900, Phvul.007G245700,
Phvul.001G170500, Phvul.011G152100, Phvul.003G073000, Phvul.008G104200, Phvul.003G037200, Phvul.001G009900, Phvul.001G074300, Phvul.009G125900, Phvul.007G197300, Phvul.007G281000, Phvul.008G107800, Phvul.004G103600, Phvul.003G131200, Phvul.008G218700, Phvul.011G171400, Phvul.011G193600, Phvul.003G269700, Phvul.001G192600, Phvul.002G150600, Phvul.009G037500, Phvul.011G170500, Phvul.010G075500, Phvul.010G064600, Phvul.010G152200, Phvul.009G045000,
Phvul.009G122700, Phvul.001G061800, Phvul.011G071800, Phvul.011G216700, Phvul.011G210900, Phvul.001G137900, Phvul.001G075800, Phvul.004G141000, Phvul.002G320800, Phvul.006G182200, Phvul.003G167600, Phvul.008G116100, Phvul.008G111000, Phvul.008G059500, Phvul.007G213200, Phvul.006G198000, Phvul.011G120500, Phvul.003G035200, Phvul.001G116700, Phvul.008G042300, Phvul.005G019500, Phvul.006G105700, Phvul.004G002000, Phvul.008G218300, Phvul.010G065400,
Phvul.001G007200, Phvul.003G138500, Phvul.003G239700, Phvul.002G056700, Phvul.011G170400, Phvul.008G142200, Phvul.006G076200, Phvul.004G084600, Phvul.010G059200, Phvul.003G121200, Phvul.001G085100, Phvul.009G089900, Phvul.002G142400, Phvul.008G127300, Phvul.001G268700, Phvul.004G071400, Phvul.003G108900, Phvul.007G179700, Phvul.006G205600, Phvul.009G180400, Phvul.007G114400, Phvul.003G116800, Phvul.005G185000, Phvul.005G161200, Phvul.009G126400,
Phvul.007G180800, Phvul.007G272900, Phvul.003G245800, Phvul.009G175500, Phvul.002G144000, Phvul.003G191100, Phvul.009G116300, Phvul.009G213300, Phvul.002G023700, Phvul.003G289700, Phvul.001G243100, Phvul.004G002200, Phvul.007G085900, Phvul.003G135300, Phvul.005G152700, Phvul.008G179800, Phvul.008G008700, Phvul.011G178200, Phvul.007G185300, Phvul.009G209100, Phvul.003G252600, Phvul.008G024100, Phvul.011G071100
